# Cell cycle organisation > organelle division > plastid division > FtsZ ring placement > MinD-interacting factor (MCD1)

Organism: Glycine max
Source: MapMan bin assignment (PLAZA 5.0)

Genes assigned to this bin (2):
- LOC100793031 (protein MULTIPLE CHLOROPLAST DIVISION SITE 1)
- LOC100812404 (uncharacterized LOC100812404)

Identifier: 13.6.1.2.2
Parent bin: Cell cycle organisation > organelle division > plastid division > FtsZ ring placement
